DNA replication in Talaromyces stipitatus ATCC 10500

Class: Genetic information processing. Proteins placed by automatic annotation (unreviewed entries).

Member: ribonucleoside-diphosphate reductase (EC 1.17.4.1). Genes: TSTA_070860 (B8LTT9)
  a 2'-deoxyribonucleoside 5'-diphosphate + [thioredoxin]-disulfide + H2O = a ribonucleoside 5'-diphosphate + [thioredoxin]-dithiol [RHEA:23252]
